Organism: Rattus norvegicus (translated from human by orthology)
Evidence: text mining, prediction, high-throughput screens or automatic expansion of pathway diagrams; not curated as such by hand

Text-mined or predicted regulation:
Transcription factors without a cited paper, each regulates transcription of [this gene product]: A0A8I5ZMQ8, E2f4, Egr1, Esr1, Fos, Foxa1, Gata3, Runx1 [PAZAR, DoRothEA confidence D]; A0A8I6APA0, Ascl1, Esr2, F7EYG9, Foxk2, Gata1, Hmbox1, Ikzf1, Maf, Mynn, Myod1, Nr2f1, Smad1, Zfp263 [ReMap, DoRothEA confidence D]; A6HJ62 [ARACNe-GTEx, ReMap, DoRothEA confidence C]; A6KCI3 [HOCOMOCO, ReMap, DoRothEA confidence C]; Hnf4a, Tfap2c [HOCOMOCO, PAZAR, DoRothEA confidence C]; Spi1 [HOCOMOCO, JASPAR, PAZAR, DoRothEA confidence C]

Target: Mlxip
Identifier: F1M051